CDP-diacylglycerol biosynthesis I

Organism: Dianthus caryophyllus
Source: CarnationCyc enzyme list, placed on PMN pathways by enzyme name (computationally predicted pathway/genome database)

Reactions in order:
1. glycerone phosphate + NAD(P)H + H+ => sn-glycerol 3-phosphate + NAD(P)+ (EC 1.1.1.94; GLYC3PDEHYDROGBIOSYN-RXN)
   no enzyme is linked to this step in the database
2. an acyl-CoA + sn-glycerol 3-phosphate => a 2-lysophosphatidate + coenzyme A (EC 2.3.1.15; RXN-1381)
   enzyme: acyl-CoA:sn-glycerol-3-phosphate 1-O-acyltransferase, encoded by DCA50459, DCA5110, DCA5111, DCA19559, DCA44638, DCA51572, DCA62310, DCA45715, DCA45716, DCA31087, DCA11007, DCA8094, DCA47148, DCA47149, DCA53721, DCA48578, DCA58684, DCA15900, DCA16232, DCA4304, DCA24691
3. an acyl-CoA + a 2-lysophosphatidate => a phosphatidate + coenzyme A (EC 2.3.1.51; RXN-1623)
   enzyme: acyl-CoA:1-acyl-sn-glycerol-3-phosphate 2-O-acyltransferase, encoded by DCA17065, DCA19810, DCA20776, DCA27190, DCA7666, DCA7717, DCA4612, DCA52802, DCA11653, DCA1372, DCA42423, DCA48769
4. CTP + a phosphatidate + H+ => a CDP-diacylglycerol + diphosphate (EC 2.7.7.41; CDPDIGLYSYN-RXN)
   enzyme: CTP:phosphatidate cytidyltransferase, encoded by DCA2577, DCA44662, DCA55739, DCA7993, DCA4060

Genes (38): DCA50459, DCA5110, DCA5111, DCA19559, DCA44638, DCA51572, DCA62310, DCA45715, DCA45716, DCA31087, DCA11007, DCA8094, DCA47148, DCA47149, DCA53721, DCA48578, DCA58684, DCA15900, DCA16232, DCA4304, DCA24691, DCA17065, DCA19810, DCA20776, DCA27190, DCA7666, DCA7717, DCA4612, DCA52802, DCA11653, DCA1372, DCA42423, DCA48769, DCA2577, DCA44662, DCA55739, DCA7993, DCA4060

Identifier: PWY-5667
Synonyms: CDP-diacylglycerol biosynthesis
Pathway class: CDP-diacylglycerol Biosynthesis
Part of: phosphatidylglycerol biosynthesis II (non-plastidic)
Linked pathways: glycerone phosphate -> glycolysis I (from glucose 6-phosphate); a CDP-diacylglycerol -> cardiolipin biosynthesis I -> phosphatidylserine and phosphatidylethanolamine biosynthesis I
Evidence in the reference record: experimental

Summary (from the reference record of this pathway):
Phospholipids are important membrane components. Most of the phospholipids belong to the category of phosphoglycerides. The simplest phosphoglycerides, which are known as phosphatidates, are composed of a glycerol molecule attached to two fatty acids and one phosphate group. The carboxyl group of each fatty acid is esterified to the hydroxyl groups on carbon-1 and carbon-2 of the glycerol molecule, while the phosphate group is attached to carbon-3 by an ester link. Phosphatidates are precursors for many phosphoglycerides found in animals, plants and yeast, including a phosphatidylinositol, a phosphatidylserine, a phosphatidylethanolamine, and a cardiolipin. As part of the synthesis of these phosphoglycerides, either the phosphatidate or the modifying compound need to be activated by CTP. In some cases, the modifying compound is activated, as in the case of choline and ethanolamine, which form CDP-choline and CDP-ethanolamine, respectively. However, in the case of other compounds, such as L-serine and myo-inositol, the phosphatidate is activated first, forming a CDP-diacylglycerol, which then reacts with the modifying compound to form the phosphoglyceride. In plants, this pathway is found in the cytosol. A variant pathway, CDP-diacylglycerol biosynthesis II operates in the plastid and provides the primary source of phosphatidyl glycerol in the plastids. More information can be found in superpathway of phospholipid biosynthesis II (plants).
